Glutathione metabolism in Mesorhizobium neociceri

Class: Sulfur metabolism. Proteins placed by automatic annotation (unreviewed entries).

Member: gamma-glutamyltransferase (EC 2.3.2.2); glutathione gamma-glutamate hydrolase (EC 3.4.19.13). Genes: ggt (H0241_21015, A0A838B7H0)
  an N-terminal (5-L-glutamyl)-[peptide] + an alpha-amino acid = 5-L-glutamyl amino acid + an N-terminal L-alpha-aminoacyl-[peptide] [RHEA:23904]
  glutathione + H2O = L-cysteinylglycine + L-glutamate [RHEA:28807]
  an S-substituted glutathione + H2O = an S-substituted L-cysteinylglycine + L-glutamate [RHEA:59468]
